Organism: Helicobacter jaachi. Proteins placed by automatic annotation (unreviewed entries).

Member: demethylmenaquinone methyltransferase (EC 2.1.1.163). Genes: ubiE (LS71_005545, A0A4U8T9M5)
  a 2-demethylmenaquinol + S-adenosyl-L-methionine = a menaquinol + S-adenosyl-L-homocysteine + H(+) [RHEA:42640]

Pathway: ubiquinone biosynthesis (cofactor biosynthesis) in Helicobacter jaachi.
